L-isoleucine biosynthesis in Loktanella fryxellensis

Class: Amino-acid biosynthesis. Proteins placed by automatic annotation (unreviewed entries).

Sub-pathway: 2-oxobutanoate from pyruvate
Step 1 of 3: (R)-citramalate synthase (EC 2.3.3.21). Genes: SAMN04488003_101159 (A0A1H7YGM7)
  pyruvate + acetyl-CoA + H2O = (3R)-citramalate + CoA + H(+) [RHEA:19045]

Sub-pathway: L-isoleucine from 2-oxobutanoate
Step 1 of 4: acetolactate synthase (EC 2.2.1.6). Genes: SAMN04488003_10196 (A0A1H7YBB4), SAMN04488003_10197 (A0A1H7YDN7)
  2 pyruvate + H(+) = (2S)-2-acetolactate + CO2 [RHEA:25249]
Step 2 of 4: ketol-acid reductoisomerase (NADP(+)) (EC 1.1.1.86); ketol-acid reductoisomerase [NAD(P)(+)] (EC 1.1.1.383). Genes: ilvC (SAMN04488003_11626, A0A1H8GFM3)
  (2R)-2,3-dihydroxy-3-methylbutanoate + NADP(+) = (2S)-2-acetolactate + NADPH + H(+) [RHEA:22068]
  (2R,3R)-2,3-dihydroxy-3-methylpentanoate + NADP(+) = (S)-2-ethyl-2-hydroxy-3-oxobutanoate + NADPH + H(+) [RHEA:13493]
Step 3 of 4: dihydroxy-acid dehydratase (EC 4.2.1.9). Genes: ilvD (SAMN04488003_11376, A0A1H8FN86)
  (2R)-2,3-dihydroxy-3-methylbutanoate = 3-methyl-2-oxobutanoate + H2O [RHEA:24809]
  (2R,3R)-2,3-dihydroxy-3-methylpentanoate = (S)-3-methyl-2-oxopentanoate + H2O [RHEA:27694]
Step 4 of 4: branched-chain-amino-acid transaminase (EC 2.6.1.42). Genes: ilvE (SAMN04488003_1098, A0A1H8DNV4)
  L-leucine + 2-oxoglutarate = 4-methyl-2-oxopentanoate + L-glutamate [RHEA:18321]
  L-valine + 2-oxoglutarate = 3-methyl-2-oxobutanoate + L-glutamate [RHEA:24813]
  L-isoleucine + 2-oxoglutarate = (S)-3-methyl-2-oxopentanoate + L-glutamate [RHEA:24801]
